Polypeptide chain elongation in Janibacter alkaliphilus

Class: Protein biosynthesis. Proteins placed by automatic annotation (unreviewed entries).

Other members. Genes: efp (BJY28_002765, A0A852X5J9)
